Pyruvate metabolism in Schaalia turicensis
Subsystem of 131111.13 (emmamglass/Bacterial_Pathogens_GENRE_Database), a genome-scale metabolic model of Schaalia turicensis. It holds 5 reactions and 7 genes.
The model file names no subsystems; reactions are grouped by the subsystem or pathway that their identifiers have in BiGG, VMH, KEGG or MetaCyc, so a group may be only a fragment of its pathway.
The model names genes by KEGG entries, such as soo:FBF35_06890. These are probably homologs, not this organism's own genes.

1. 'malic' enzyme, EC 1.1.1.38, 1.1.1.39
   L-Malate + NAD <-> CO2 + NADH + Pyruvate  (cytosol)
   Genes: soo:FBF35_06890

2. Pyruvate Formate Lyase, EC 2.3.1.54
   CoA + Pyruvate <-> Formate + Acetyl-CoA  (cytosol)
   Genes: soo:FBF35_04080 or amy:ADJ76_04245

3. NTP:pyruvate O2-phosphotransferase, EC 2.7.1.40
   NTP + Pyruvate <-> NDP + Phosphoenolpyruvate + H+  (cytosol)
   Genes: soo:FBF35_05625

4. Ppdk, EC 2.7.9.1
   ATP + Phosphate + Pyruvate -> PPi + AMP + Phosphoenolpyruvate + 2 H+  (cytosol)
   Genes: amy:ADJ76_06575

5. Glyoxalase Ii, EC 3.1.2.6
   (R)-S-Lactoylglutathione + H2O <-> GSH + D-Lactate + H+  (cytosol)
   Genes: xho:A9255_20500 or soo:FBF35_05765

Genes: soo:FBF35_06890, xho:A9255_20500, soo:FBF35_05765, soo:FBF35_04080, amy:ADJ76_04245, soo:FBF35_05625, amy:ADJ76_06575